MapMan bin: Protein homeostasis > proteolysis > serine-type peptidase activities > S8-class protease (subtilisin) families > protease (SBT6.2)
Species: Cucumis sativus
Database: MapMan bin assignment (MapMan store resource 536)
Identifier: 19.4.2.1.7
Parent bin: Protein homeostasis > proteolysis > serine-type peptidase activities > S8-class protease (subtilisin) families

Genes assigned to this bin (1):
- csav3_5g004660
